L-lysine degradation via saccharopine pathway in Photorhabdus stackebrandtii

Class: Amino-acid degradation. Proteins placed by automatic annotation (unreviewed entries).

Sub-pathway: glutaryl-CoA from L-lysine
Step 6 of 6: dihydrolipoyllysine-residue succinyltransferase (EC 2.3.1.61). Genes: C5470_02760 (A0A7X5QJ89)
  N(6)-[(R)-dihydrolipoyl]-L-lysyl-[protein] + succinyl-CoA = N(6)-[(R)-S(8)-succinyldihydrolipoyl]-L-lysyl-[protein] + CoA [RHEA:15213]
